Carbohydrate metabolism > oxidative pentose phosphate pathway > oxidative phase > 6-phosphogluconate dehydrogenase
Oryza brachyantha, MapMan bin assignment (PLAZA 5.0)

Identifier: 3.9.1.3
Parent bin: Carbohydrate metabolism > oxidative pentose phosphate pathway > oxidative phase

Genes assigned to this bin (2):
- LOC102704150 (6-phosphogluconate dehydrogenase, decarboxylating 1)
- OB11G20840
